Organism: Colletotrichum fioriniae PJ7. Proteins placed by automatic annotation (unreviewed entries).

Sub-pathway: (R)-lactate from methylglyoxal
Step 1 of 2: lactoylglutathione lyase (EC 4.4.1.5). Genes: CFIO01_06358 (A0A010QKT2)
  (R)-S-lactoylglutathione = methylglyoxal + glutathione [RHEA:19069]
Step 2 of 2: hydroxyacylglutathione hydrolase (EC 3.1.2.6). Genes: CFIO01_06766 (A0A010RUU1)
  an S-(2-hydroxyacyl)glutathione + H2O = a 2-hydroxy carboxylate + glutathione + H(+) [RHEA:21864]

Pathway: methylglyoxal degradation (secondary metabolite metabolism) in Colletotrichum fioriniae PJ7.
